D-gluconate degradation in Triticum aestivum

Class: Carbohydrate acid metabolism. Proteins placed by automatic annotation (unreviewed entries).

Member: gluconokinase (EC 2.7.1.12). Genes: LOC123150192 (A0A3B6R7H4), LOC123172564 (A0A3B6U021)
  D-gluconate + ATP = 6-phospho-D-gluconate + ADP + H(+) [RHEA:19433]
